L-valine biosynthesis in Cryobacterium lactosi

Class: Amino-acid biosynthesis. Proteins placed by automatic annotation (unreviewed entries).

Sub-pathway: L-valine from pyruvate
Step 1 of 4: acetolactate synthase (EC 2.2.1.6). Genes: ilvN (E3T61_13570, A0A4R9BNT7), E3T61_13565 (A0A4R9BPC9)
  2 pyruvate + H(+) = (2S)-2-acetolactate + CO2 [RHEA:25249]
Step 2 of 4: ketol-acid reductoisomerase (NADP(+)) (EC 1.1.1.86); ketol-acid reductoisomerase [NAD(P)(+)] (EC 1.1.1.383). Genes: ilvC (E3T61_13575, A0A4R9BP79)
  (2R)-2,3-dihydroxy-3-methylbutanoate + NADP(+) = (2S)-2-acetolactate + NADPH + H(+) [RHEA:22068]
  (2R,3R)-2,3-dihydroxy-3-methylpentanoate + NADP(+) = (S)-2-ethyl-2-hydroxy-3-oxobutanoate + NADPH + H(+) [RHEA:13493]
Step 3 of 4: dihydroxy-acid dehydratase (EC 4.2.1.9). Genes: ilvD (E3T61_13560, A0A4R9BQZ1)
  (2R)-2,3-dihydroxy-3-methylbutanoate = 3-methyl-2-oxobutanoate + H2O [RHEA:24809]
  (2R,3R)-2,3-dihydroxy-3-methylpentanoate = (S)-3-methyl-2-oxopentanoate + H2O [RHEA:27694]
Step 4 of 4: branched-chain-amino-acid transaminase (EC 2.6.1.42). Genes: E3T61_13625 (A0A4R9BP90)
  L-leucine + 2-oxoglutarate = 4-methyl-2-oxopentanoate + L-glutamate [RHEA:18321]
  L-valine + 2-oxoglutarate = 3-methyl-2-oxobutanoate + L-glutamate [RHEA:24813]
  L-isoleucine + 2-oxoglutarate = (S)-3-methyl-2-oxopentanoate + L-glutamate [RHEA:24801]
